A KEGG organism pathway
Organism: Scyliorhinus canicula (smaller spotted catshark) (Eukaryotes > Animals > other Vertebrates > Cartilaginous fishes)
Projected from a reference pathway through KEGG orthologs, so not all of it need apply to this organism.

Reaction sequence 1:
Step 1: Palmitoyl-CoA => trans-Hexadec-2-enoyl-CoA. Palmitoyl-CoA + FAD <=> trans-Hexadec-2-enoyl-CoA + FADH2 (R01279, EC 1.3.3.6, 1.3.8.7, 1.3.8.8, 1.3.8.9). Catalysed by acyl-CoA oxidase: acox1 (119953265), acox3 (119963286); acyl-CoA dehydrogenase: acadm (119964314); long-chain-acyl-CoA dehydrogenase: acadl (119958154); very long chain acyl-CoA dehydrogenase: acadvl (119958408), 119976430.
Step 2: trans-Hexadec-2-enoyl-CoA <=> (S)-3-Hydroxyhexadecanoyl-CoA. (S)-3-Hydroxyhexadecanoyl-CoA <=> trans-Hexadec-2-enoyl-CoA + H2O (R04738, EC 4.2.1.17). Catalysed by enoyl-CoA hydratase: echs1 (119956078); enoyl-CoA hydratase / long-chain 3-hydroxyacyl-CoA dehydrogenase: 119967472.
Step 3: (S)-3-Hydroxyhexadecanoyl-CoA <=> 3-Oxopalmitoyl-CoA. (S)-3-Hydroxyhexadecanoyl-CoA + NAD+ <=> 3-Oxopalmitoyl-CoA + NADH + H+ (R04737, EC 1.1.1.211, 1.1.1.35). Catalysed by 3-hydroxyacyl-CoA dehydrogenase: hadh (119963492); enoyl-CoA hydratase / long-chain 3-hydroxyacyl-CoA dehydrogenase: 119967472.
Step 4: 3-Oxopalmitoyl-CoA <=> Tetradecanoyl-CoA + Acetyl-CoA. Tetradecanoyl-CoA + Acetyl-CoA <=> CoA + 3-Oxopalmitoyl-CoA (R03991, EC 2.3.1.16). Catalysed by acetyl-CoA acyltransferase 2: acaa2 (119962640); acetyl-CoA acyltransferase: hadhb (119967473); acetyl-CoA acyltransferase 1: acaa1 (119966596).
Step 5: Tetradecanoyl-CoA => trans-Tetradec-2-enoyl-CoA. Tetradecanoyl-CoA + FAD <=> trans-Tetradec-2-enoyl-CoA + FADH2 (R03990, EC 1.3.3.6, 1.3.8.7, 1.3.8.8, 1.3.8.9). Catalysed by acyl-CoA oxidase: acox1, acox3; acyl-CoA dehydrogenase: acadm; long-chain-acyl-CoA dehydrogenase: acadl; very long chain acyl-CoA dehydrogenase: acadvl, 119976430.
Step 6: trans-Tetradec-2-enoyl-CoA <=> (S)-3-Hydroxytetradecanoyl-CoA. (S)-3-Hydroxytetradecanoyl-CoA <=> trans-Tetradec-2-enoyl-CoA + H2O (R04740, EC 4.2.1.17). Catalysed by enoyl-CoA hydratase: echs1; enoyl-CoA hydratase / long-chain 3-hydroxyacyl-CoA dehydrogenase: 119967472.
Step 7: (S)-3-Hydroxytetradecanoyl-CoA <=> 3-Oxotetradecanoyl-CoA. (S)-3-Hydroxytetradecanoyl-CoA + NAD+ <=> 3-Oxotetradecanoyl-CoA + NADH (R04739, EC 1.1.1.211, 1.1.1.35). Catalysed by 3-hydroxyacyl-CoA dehydrogenase: hadh; enoyl-CoA hydratase / long-chain 3-hydroxyacyl-CoA dehydrogenase: 119967472.
Step 8: 3-Oxotetradecanoyl-CoA <=> Lauroyl-CoA + Acetyl-CoA. Lauroyl-CoA + Acetyl-CoA <=> CoA + 3-Oxotetradecanoyl-CoA (R03858, EC 2.3.1.16). Catalysed by acetyl-CoA acyltransferase 2: acaa2; acetyl-CoA acyltransferase: hadhb; acetyl-CoA acyltransferase 1: acaa1.
Step 9: Lauroyl-CoA => 2-trans-Dodecenoyl-CoA. Lauroyl-CoA + FAD <=> 2-trans-Dodecenoyl-CoA + FADH2 (R03857, EC 1.3.3.6, 1.3.8.7, 1.3.8.8). Catalysed by acyl-CoA oxidase: acox1, acox3; acyl-CoA dehydrogenase: acadm; long-chain-acyl-CoA dehydrogenase: acadl.
Step 10: 2-trans-Dodecenoyl-CoA <=> (S)-3-Hydroxydodecanoyl-CoA. (S)-3-Hydroxydodecanoyl-CoA <=> 2-trans-Dodecenoyl-CoA + H2O (R04170, EC 4.2.1.17). Catalysed by enoyl-CoA hydratase: echs1; enoyl-CoA hydratase / long-chain 3-hydroxyacyl-CoA dehydrogenase: 119967472.
Step 11: (S)-3-Hydroxydodecanoyl-CoA <=> 3-Oxododecanoyl-CoA. (S)-3-Hydroxydodecanoyl-CoA + NAD+ <=> 3-Oxododecanoyl-CoA + NADH + H+ (R04741, EC 1.1.1.211, 1.1.1.35). Catalysed by 3-hydroxyacyl-CoA dehydrogenase: hadh; enoyl-CoA hydratase / long-chain 3-hydroxyacyl-CoA dehydrogenase: 119967472.
Step 12: 3-Oxododecanoyl-CoA <=> Decanoyl-CoA + Acetyl-CoA. Decanoyl-CoA + Acetyl-CoA <=> CoA + 3-Oxododecanoyl-CoA (R04742, EC 2.3.1.16). Catalysed by acetyl-CoA acyltransferase 2: acaa2; acetyl-CoA acyltransferase: hadhb; acetyl-CoA acyltransferase 1: acaa1.
Step 13: Decanoyl-CoA => trans-Dec-2-enoyl-CoA. Decanoyl-CoA + FAD <=> trans-Dec-2-enoyl-CoA + FADH2 (R04754, EC 1.3.3.6, 1.3.8.7, 1.3.8.8). Catalysed by acyl-CoA oxidase: acox1, acox3; acyl-CoA dehydrogenase: acadm; long-chain-acyl-CoA dehydrogenase: acadl.
Step 14: trans-Dec-2-enoyl-CoA <=> (S)-Hydroxydecanoyl-CoA. (S)-Hydroxydecanoyl-CoA <=> trans-Dec-2-enoyl-CoA + H2O (R04744, EC 4.2.1.17). Catalysed by enoyl-CoA hydratase: echs1; enoyl-CoA hydratase / long-chain 3-hydroxyacyl-CoA dehydrogenase: 119967472.
Step 15: (S)-Hydroxydecanoyl-CoA <=> 3-Oxodecanoyl-CoA. (S)-Hydroxydecanoyl-CoA + NAD+ <=> 3-Oxodecanoyl-CoA + NADH + H+ (R04743, EC 1.1.1.211, 1.1.1.35). Catalysed by 3-hydroxyacyl-CoA dehydrogenase: hadh; enoyl-CoA hydratase / long-chain 3-hydroxyacyl-CoA dehydrogenase: 119967472.
Step 16: 3-Oxodecanoyl-CoA <=> Octanoyl-CoA + Acetyl-CoA. Octanoyl-CoA + Acetyl-CoA <=> CoA + 3-Oxodecanoyl-CoA (R03778, EC 2.3.1.16). Catalysed by acetyl-CoA acyltransferase 2: acaa2; acetyl-CoA acyltransferase: hadhb; acetyl-CoA acyltransferase 1: acaa1.
Step 17: Octanoyl-CoA => trans-Oct-2-enoyl-CoA. Octanoyl-CoA + FAD <=> trans-Oct-2-enoyl-CoA + FADH2 (R03777, EC 1.3.3.6, 1.3.8.7, 1.3.8.8). Catalysed by acyl-CoA oxidase: acox1, acox3; acyl-CoA dehydrogenase: acadm; long-chain-acyl-CoA dehydrogenase: acadl.
Step 18: trans-Oct-2-enoyl-CoA <=> (S)-3-Hydroxyoctanoyl-CoA. (S)-3-Hydroxyoctanoyl-CoA <=> trans-Oct-2-enoyl-CoA + H2O (R04746, EC 4.2.1.17). Catalysed by enoyl-CoA hydratase: echs1; enoyl-CoA hydratase / long-chain 3-hydroxyacyl-CoA dehydrogenase: 119967472.
Step 19: (S)-3-Hydroxyoctanoyl-CoA <=> 3-Oxooctanoyl-CoA. (S)-3-Hydroxyoctanoyl-CoA + NAD+ <=> 3-Oxooctanoyl-CoA + NADH + H+ (R04745, EC 1.1.1.211, 1.1.1.35). Catalysed by 3-hydroxyacyl-CoA dehydrogenase: hadh; enoyl-CoA hydratase / long-chain 3-hydroxyacyl-CoA dehydrogenase: 119967472.
Step 20: 3-Oxooctanoyl-CoA <=> Hexanoyl-CoA + Acetyl-CoA. Hexanoyl-CoA + Acetyl-CoA <=> CoA + 3-Oxooctanoyl-CoA (R04747, EC 2.3.1.16). Catalysed by acetyl-CoA acyltransferase 2: acaa2; acetyl-CoA acyltransferase: hadhb; acetyl-CoA acyltransferase 1: acaa1.
Step 21: Hexanoyl-CoA => trans-Hex-2-enoyl-CoA. Hexanoyl-CoA + FAD <=> trans-Hex-2-enoyl-CoA + FADH2 (R04751, EC 1.3.3.6, 1.3.8.1, 1.3.8.5, 1.3.8.7, 1.3.8.8). Catalysed by acyl-CoA oxidase: acox1, acox3; butyryl-CoA dehydrogenase: acads (119963060); acyl-CoA dehydrogenase: acadm; long-chain-acyl-CoA dehydrogenase: acadl; short-chain 2-methylacyl-CoA dehydrogenase: acadsb (119950698).
Step 22: trans-Hex-2-enoyl-CoA <=> (S)-Hydroxyhexanoyl-CoA. (S)-Hydroxyhexanoyl-CoA <=> trans-Hex-2-enoyl-CoA + H2O (R04749, EC 4.2.1.17). Catalysed by enoyl-CoA hydratase: echs1; enoyl-CoA hydratase / long-chain 3-hydroxyacyl-CoA dehydrogenase: 119967472.
Step 23: (S)-Hydroxyhexanoyl-CoA <=> 3-Oxohexanoyl-CoA. (S)-Hydroxyhexanoyl-CoA + NAD+ <=> 3-Oxohexanoyl-CoA + NADH + H+ (R04748, EC 1.1.1.211, 1.1.1.35). Catalysed by 3-hydroxyacyl-CoA dehydrogenase: hadh; enoyl-CoA hydratase / long-chain 3-hydroxyacyl-CoA dehydrogenase: 119967472.
Step 24: 3-Oxohexanoyl-CoA <=> Butanoyl-CoA + Acetyl-CoA. Acetyl-CoA + Butanoyl-CoA <=> CoA + 3-Oxohexanoyl-CoA (R01177, EC 2.3.1.16, 2.3.1.9). Catalysed by acetyl-CoA C-acetyltransferase: acat2 (119969093), acat1 (119977284); acetyl-CoA acyltransferase 2: acaa2; acetyl-CoA acyltransferase: hadhb; acetyl-CoA acyltransferase 1: acaa1.
Step 25: Butanoyl-CoA => Crotonoyl-CoA. Butanoyl-CoA + FAD <=> FADH2 + Crotonoyl-CoA (R01175, EC 1.3.3.6, 1.3.8.1, 1.3.8.7). Catalysed by acyl-CoA oxidase: acox1, acox3; butyryl-CoA dehydrogenase: acads; acyl-CoA dehydrogenase: acadm; short-chain 2-methylacyl-CoA dehydrogenase: acadsb.
Step 26: Crotonoyl-CoA <=> (S)-3-Hydroxybutanoyl-CoA. (S)-3-Hydroxybutanoyl-CoA <=> Crotonoyl-CoA + H2O (R03026, EC 4.2.1.17). Catalysed by enoyl-CoA hydratase: echs1; enoyl-CoA hydratase / long-chain 3-hydroxyacyl-CoA dehydrogenase: 119967472.
Step 27: (S)-3-Hydroxybutanoyl-CoA <=> Acetoacetyl-CoA. (S)-3-Hydroxybutanoyl-CoA + NAD+ <=> Acetoacetyl-CoA + NADH + H+ (R01975, EC 1.1.1.35). Catalysed by 3-hydroxyacyl-CoA dehydrogenase: hadh.
Step 28: Acetoacetyl-CoA <=> Acetyl-CoA. 2 Acetyl-CoA <=> CoA + Acetoacetyl-CoA (R00238, EC 2.3.1.16, 2.3.1.9). Catalysed by acetyl-CoA C-acetyltransferase: acat2, acat1; acetyl-CoA acyltransferase 2: acaa2; acetyl-CoA acyltransferase: hadhb; acetyl-CoA acyltransferase 1: acaa1.

Further reactions:
* Hexadecanoic acid <=> Palmitoyl-CoA. ATP + Hexadecanoic acid + CoA <=> AMP + Palmitoyl-CoA + Diphosphate (R01280, EC 6.2.1.3). Catalysed by long-chain-fatty-acid---CoA ligase: acsl4a (119952058), 119965327, 119970675, acsl3a (119976806), acsl5 (119979391); long-chain-fatty-acid---CoA ligase: acsbg2 (119952979), 119962748.
* L-Palmitoylcarnitine => Palmitoyl-CoA. Palmitoyl-CoA + L-Carnitine <=> CoA + L-Palmitoylcarnitine (R01923, EC 2.3.1.21). Catalysed by carnitine O-palmitoyltransferase 1, liver isoform: 119956435, cpt1ab (119971577); carnitine O-palmitoyltransferase 2: cpt2 (119964636).
* Glutaryl-CoA => Crotonoyl-CoA. Glutaryl-CoA + FAD <=> FADH2 + Crotonoyl-CoA + CO2 (R02487, EC 1.3.8.6). Catalysed by glutaryl-CoA dehydrogenase: gcdhb (119957065).
* Primary alcohol <=> Aldehyde. Primary alcohol + NAD+ <=> Aldehyde + NADH + H+ (R00623, EC 1.1.1.1). Catalysed by S-(hydroxymethyl)glutathione dehydrogenase / alcohol dehydrogenase: 119963526.
* Aldehyde <=> Fatty acid. Aldehyde + NAD+ + H2O <=> Fatty acid + NADH + H+ (R00631, EC 1.2.1.3). Catalysed by aldehyde dehydrogenase family 9 member A1: 119964866; aldehyde dehydrogenase family 7 member A1: aldh7a1 (119970407).
* Fatty acid => omega-Hydroxy fatty acid. Fatty acid + Oxygen + [Reduced NADPH---hemoprotein reductase] <=> omega-Hydroxy fatty acid + [Oxidized NADPH---hemoprotein reductase] + H2O (R01348, EC 1.14.14.80). Catalysed by long-chain fatty acid omega-monooxygenase: cyp2u1 (119965319).

The pathway described above: Fatty acid degradation - Scyliorhinus canicula (smaller spotted catshark)
KEGG pathway scau00071
Class: Metabolism > Lipid metabolism

Modules complete in this genome:
* beta-Oxidation, acyl-CoA synthesis (M00086)
* beta-Oxidation (M00087)
